One subsystem of 371142.5 (emmamglass/ProbioticsAndWomensHealth), a genome-scale metabolic model of Sphingobacterium daejeonense: 17 reactions and 20 genes.
The model file names no subsystems; reactions are grouped by the subsystem or pathway that their identifiers have in BiGG, VMH, KEGG or MetaCyc, so a group may be only a fragment of its pathway.
Gene identifiers with a prefix, such as sdj:NCTC13534_05148, appear to be sequence matches in KEGG and can belong to other species.

1. 4-epimerase, EC 5.1.3.2
   UDP-glucose <-> UDP-galactose  (cytosol)
   Genes: sdj:NCTC13534_05148 or chih:GWR21_27350 or eta:ETA_13370 or raq:Rahaq2_0606 or hel:HELO_2398 or fpz:LA55_1373 or lyg:C1N55_20165 or nin:NADRNF5_2114

2. UDPglucose:alpha-D-galactose-1-phosphate uridylyltransferase, EC 2.7.7.12
   D-Galactose 1-phosphate + UDP-glucose <-> UDP-galactose + Glucose-1-phosphate  (cytosol)
   Genes: smiz:4412673_03720

3. Lactose galactohydrolase, EC 3.2.1.108
   beta-Lactose + H2O <-> beta D-Galactose + ALPHA-D-GLUCOSE  (cytosol)
   Genes: pbu:L21SP3_00392 or tsc:TSC_c19250 or lrs:PX52LOC_03356 or alus:STSP2_02529 or vbh:CMV30_05015 or smiz:4412673_00573

4. Sucrose Alpha-Glucohydrolase, EC 3.2.1.10, 3.2.1.20, 3.2.1.26
   Sucrose + H2O <-> D-Fructose + ALPHA-D-GLUCOSE  (cytosol)
   Genes: sdj:NCTC13534_02277

5. Melibiose Galactohydrolase, EC 3.2.1.22
   Melibiose + H2O <-> alpha-D-Galactose + ALPHA-D-GLUCOSE  (cytosol)
   Genes: sdj:NCTC13534_04828

6. R06070, EC 3.2.1.-, 3.2.1.22
   Melitose + H2O <-> Sucrose + alpha-D-Galactose  (cytosol)
   Genes: sdj:NCTC13534_04828

7. R03634, EC 3.2.1.22
   Stachyose + H2O <-> Melitose + alpha-D-Galactose  (cytosol)
   Genes: sdj:NCTC13534_04828

8. CTP:D-Tagatose 6-phosphate 1-phosphotransferase, EC 2.7.1.11
   D-Tagatose 6-phosphate + CTP <-> D-Tagatose 1,6-biphosphate + H+ + CDP  (cytosol)
   Genes: sdj:NCTC13534_04104 or sdj:NCTC13534_00210

9. ITP:D-Tagatose 6-phosphate 1-phosphotransferase, EC 2.7.1.11
   ITP + D-Tagatose 6-phosphate <-> H+ + IDP + D-Tagatose 1,6-biphosphate  (cytosol)
   Genes: sdj:NCTC13534_04104 or sdj:NCTC13534_00210

10. UTP:D-Tagatose 6-phosphate 1-phosphotransferase, EC 2.7.1.11
   UTP + D-Tagatose 6-phosphate <-> UDP + H+ + D-Tagatose 1,6-biphosphate  (cytosol)
   Genes: sdj:NCTC13534_04104 or sdj:NCTC13534_00210

11. ATP:D-tagatose-6-phosphate 1-phosphotransferase, EC 2.7.1.11, 2.7.1.144, 2.7.1.56
   ATP + D-Tagatose 6-phosphate <-> ADP + H+ + D-Tagatose 1,6-biphosphate  (cytosol)
   Genes: sdj:NCTC13534_04104 or sdj:NCTC13534_00210

12. Manninotriose Galactohydrolase, EC 3.2.1.22
   Manninotriose + H2O <-> Galactose + Melibiose  (cytosol)
   Genes: sdj:NCTC13534_04828

13. Galactosylglycerol Galactohydrolase, EC 3.2.1.22
   Galactosylglycerol + H2O <-> Glycerol + Galactose  (cytosol)
   Genes: sdj:NCTC13534_04828

14. Melibiitol Galactohydrolase, EC 3.2.1.22
   Melibiitol + H2O <-> Sorbitol + Galactose  (cytosol)
   Genes: sdj:NCTC13534_04828

15. Epimelibiose Galactohydrolase, EC 3.2.1.22
   Epimelibiose + H2O <-> D-Mannose + Galactose  (cytosol)
   Genes: sdj:NCTC13534_04828

16. 3-O-Alpha-D-Galactosyl-1D-Myo-Inositol Galactohydrolase, EC 3.2.1.22
   Galactinol + H2O <-> Galactose + L-Inositol  (cytosol)
   Genes: sdj:NCTC13534_04828

17. ATP:D-galactose 1-phosphotransferase, EC 2.7.1.6
   ATP + Galactose <-> ADP + H+ + D-Galactose 1-phosphate  (cytosol)
   Genes: smiz:4412673_03719

Subsystem: Galactose metabolism